Organism: Apophysomyces ossiformis. Proteins placed by automatic annotation (unreviewed entries).

Sub-pathway: L-tryptophan from chorismate
Step 4 of 5: indole-3-glycerol-phosphate synthase (EC 4.1.1.48); phosphoribosylanthranilate isomerase (EC 5.3.1.24); anthranilate synthase (EC 4.1.3.27). Genes: TRP1 (EC973_004651, A0A8H7BKA8)
  1-(2-carboxyphenylamino)-1-deoxy-D-ribulose 5-phosphate + H(+) = (1S,2R)-1-C-(indol-3-yl)glycerol 3-phosphate + CO2 + H2O [RHEA:23476]
  N-(5-phospho-beta-D-ribosyl)anthranilate = 1-(2-carboxyphenylamino)-1-deoxy-D-ribulose 5-phosphate [RHEA:21540]
  chorismate + L-glutamine = anthranilate + pyruvate + L-glutamate + H(+) [RHEA:21732]
Step 5 of 5: tryptophan synthase (EC 4.2.1.20). Genes: TRP5 (EC973_000931, A0A8H7ENJ4)
  (1S,2R)-1-C-(indol-3-yl)glycerol 3-phosphate + L-serine = D-glyceraldehyde 3-phosphate + L-tryptophan + H2O [RHEA:10532]

Not placed at a step:
Other members. Genes: EC973_001784 (A0A8H7BJU8)

Pathway: L-tryptophan biosynthesis (amino-acid biosynthesis) in Apophysomyces ossiformis.
